Organism: Cebus imitator. Proteins placed by automatic annotation (unreviewed entries).

Sub-pathway: CDP-diacylglycerol from sn-glycerol 3-phosphate
Step 1 of 3: glycerol-3-phosphate 1-O-acyltransferase (EC 2.3.1.15). Genes: GPAM (A0A2K5QT68)
  sn-glycerol 3-phosphate + an acyl-CoA = a 1-acyl-sn-glycero-3-phosphate + CoA [RHEA:15325]
  sn-glycerol 3-phosphate + hexadecanoyl-CoA = 1-hexadecanoyl-sn-glycero-3-phosphate + CoA [RHEA:35723]
  sn-glycerol 3-phosphate + (9Z)-octadecenoyl-CoA = 1-(9Z-octadecenoyl)-sn-glycero-3-phosphate + CoA [RHEA:37199]
  (9Z,12Z)-octadecadienoyl-CoA + sn-glycerol 3-phosphate = 1-(9Z,12Z)-octadecadienoyl-sn-glycero-3-phosphate + CoA [RHEA:37203]
  dodecanoyl-CoA + sn-glycerol 3-phosphate = 1-dodecanoyl-sn-glycerol 3-phosphate + CoA [RHEA:35727]
  sn-glycerol 3-phosphate + octadecanoyl-CoA = 1-octadecanoyl-sn-glycero-3-phosphate + CoA [RHEA:37195]
  1-acyl-sn-glycero-3-phospho-(1'-sn-glycerol) + an acyl-CoA = a 1,2-diacyl-sn-glycero-3-phospho-(1'-sn-glycerol) + CoA [RHEA:33203]
Step 3 of 3: phosphatidate cytidylyltransferase (EC 2.7.7.41). Genes: TAMM41 (A0A2K5QJ87)
  a 1,2-diacyl-sn-glycero-3-phosphate + CTP + H(+) = a CDP-1,2-diacyl-sn-glycerol + diphosphate [RHEA:16229]
Step 3 of 3: phosphatidate cytidylyltransferase (EC 2.7.7.41). Genes: CDS2 (A0A2K5QQ22)
  a 1,2-diacyl-sn-glycero-3-phosphate + CTP + H(+) = a CDP-1,2-diacyl-sn-glycerol + diphosphate [RHEA:16229]
  1-hexadecanoyl-2-(5Z,8Z,11Z,14Z-eicosatetraenoyl)-sn-glycero-3-phosphate + CTP + H(+) = 1-hexadecanoyl-2-(5Z,8Z,11Z,14Z-eicosatetraenoyl)-sn-glycero-3-cytidine-5'-diphosphate + diphosphate [RHEA:45652]
  1,2-di-(9Z-octadecenoyl)-sn-glycero-3-phosphate + CTP + H(+) = 1,2-di-(9Z-octadecenoyl)-sn-glycero-3-cytidine-5'-diphosphate + diphosphate [RHEA:45676]
  1-octadecanoyl-2-(4Z,7Z,10Z,13Z,16Z,19Z-docosahexaenoyl)-sn-glycero-3-phosphate + CTP + H(+) = 1-octadecanoyl-2-(4Z,7Z,10Z,13Z,16Z,19Z-docosahexaenoyl)-sn-glycero-3-cytidine-5'-diphosphate + diphosphate [RHEA:45668]
  1-octadecanoyl-2-(9Z-octadecenoyl)-sn-glycero-3-phosphate + CTP + H(+) = 1-octadecanoyl-2-(9Z-octadecenoyl)-sn-glycero-3-cytidine-5'-diphosphate + diphosphate [RHEA:45664]
  1-octadecanoyl-2-(9Z,12Z-octadecadienoyl)-sn-glycero-3-phosphate + CTP + H(+) = 1-octadecanoyl-2-(9Z,12Z-octadecadienoyl)-sn-glycero-3-cytidine-5'-diphosphate + diphosphate [RHEA:45660]
  1,2-di-(9Z,12Z-octadecadienoyl)-sn-glycero-3-phosphate + CTP + H(+) = 1,2-di-(9Z,12Z-octadecadienoyl)-sn-glycero-3-cytidine-5'-diphosphate + diphosphate [RHEA:45672]
  1-octadecanoyl-2-(5Z,8Z,11Z,14Z-eicosatetraenoyl)-sn-glycero-3-phosphate + CTP + H(+) = 1-octadecanoyl-2-(5Z,8Z,11Z,14Z-eicosatetraenoyl)-sn-glycero-3-cytidine-5'-diphosphate + diphosphate [RHEA:45648]
  1,2-di-(5Z,8Z,11Z,14Z)-eicosatetraenoyl-sn-glycero-3-phosphate + CTP + H(+) = 1,2-di-(5Z,8Z,11Z,14Z-eicosatetraenoyl)-sn-glycero-3-cytidine-5'-diphosphate + diphosphate [RHEA:45656]
Step 3 of 3: phosphatidate cytidylyltransferase (EC 2.7.7.41). Genes: CDS2 (A0A2K5QQ17)
  a 1,2-diacyl-sn-glycero-3-phosphate + CTP + H(+) = a CDP-1,2-diacyl-sn-glycerol + diphosphate [RHEA:16229]
  1,2-di-(9Z,12Z-octadecadienoyl)-sn-glycero-3-phosphate + CTP + H(+) = 1,2-di-(9Z,12Z-octadecadienoyl)-sn-glycero-3-cytidine-5'-diphosphate + diphosphate [RHEA:45672]
  1,2-di-(5Z,8Z,11Z,14Z)-eicosatetraenoyl-sn-glycero-3-phosphate + CTP + H(+) = 1,2-di-(5Z,8Z,11Z,14Z-eicosatetraenoyl)-sn-glycero-3-cytidine-5'-diphosphate + diphosphate [RHEA:45656]
  1-octadecanoyl-2-(5Z,8Z,11Z,14Z-eicosatetraenoyl)-sn-glycero-3-phosphate + CTP + H(+) = 1-octadecanoyl-2-(5Z,8Z,11Z,14Z-eicosatetraenoyl)-sn-glycero-3-cytidine-5'-diphosphate + diphosphate [RHEA:45648]
  1-octadecanoyl-2-(9Z-octadecenoyl)-sn-glycero-3-phosphate + CTP + H(+) = 1-octadecanoyl-2-(9Z-octadecenoyl)-sn-glycero-3-cytidine-5'-diphosphate + diphosphate [RHEA:45664]
  1-octadecanoyl-2-(4Z,7Z,10Z,13Z,16Z,19Z-docosahexaenoyl)-sn-glycero-3-phosphate + CTP + H(+) = 1-octadecanoyl-2-(4Z,7Z,10Z,13Z,16Z,19Z-docosahexaenoyl)-sn-glycero-3-cytidine-5'-diphosphate + diphosphate [RHEA:45668]
  1,2-di-(9Z-octadecenoyl)-sn-glycero-3-phosphate + CTP + H(+) = 1,2-di-(9Z-octadecenoyl)-sn-glycero-3-cytidine-5'-diphosphate + diphosphate [RHEA:45676]
  1-octadecanoyl-2-(9Z,12Z-octadecadienoyl)-sn-glycero-3-phosphate + CTP + H(+) = 1-octadecanoyl-2-(9Z,12Z-octadecadienoyl)-sn-glycero-3-cytidine-5'-diphosphate + diphosphate [RHEA:45660]
  1-hexadecanoyl-2-(5Z,8Z,11Z,14Z-eicosatetraenoyl)-sn-glycero-3-phosphate + CTP + H(+) = 1-hexadecanoyl-2-(5Z,8Z,11Z,14Z-eicosatetraenoyl)-sn-glycero-3-cytidine-5'-diphosphate + diphosphate [RHEA:45652]
Step 3 of 3: phosphatidate cytidylyltransferase (EC 2.7.7.41). Genes: CDS1 (A0A2K5SB54)
  a 1,2-diacyl-sn-glycero-3-phosphate + CTP + H(+) = a CDP-1,2-diacyl-sn-glycerol + diphosphate [RHEA:16229]
  1,2-di-(9Z,12Z-octadecadienoyl)-sn-glycero-3-phosphate + CTP + H(+) = 1,2-di-(9Z,12Z-octadecadienoyl)-sn-glycero-3-cytidine-5'-diphosphate + diphosphate [RHEA:45672]
  1-octadecanoyl-2-(9Z-octadecenoyl)-sn-glycero-3-phosphate + CTP + H(+) = 1-octadecanoyl-2-(9Z-octadecenoyl)-sn-glycero-3-cytidine-5'-diphosphate + diphosphate [RHEA:45664]
  1-octadecanoyl-2-(9Z,12Z-octadecadienoyl)-sn-glycero-3-phosphate + CTP + H(+) = 1-octadecanoyl-2-(9Z,12Z-octadecadienoyl)-sn-glycero-3-cytidine-5'-diphosphate + diphosphate [RHEA:45660]
  1,2-di-(9Z-octadecenoyl)-sn-glycero-3-phosphate + CTP + H(+) = 1,2-di-(9Z-octadecenoyl)-sn-glycero-3-cytidine-5'-diphosphate + diphosphate [RHEA:45676]
  1,2-di-(5Z,8Z,11Z,14Z)-eicosatetraenoyl-sn-glycero-3-phosphate + CTP + H(+) = 1,2-di-(5Z,8Z,11Z,14Z-eicosatetraenoyl)-sn-glycero-3-cytidine-5'-diphosphate + diphosphate [RHEA:45656]
  1-octadecanoyl-2-(4Z,7Z,10Z,13Z,16Z,19Z-docosahexaenoyl)-sn-glycero-3-phosphate + CTP + H(+) = 1-octadecanoyl-2-(4Z,7Z,10Z,13Z,16Z,19Z-docosahexaenoyl)-sn-glycero-3-cytidine-5'-diphosphate + diphosphate [RHEA:45668]
  1-hexadecanoyl-2-(5Z,8Z,11Z,14Z-eicosatetraenoyl)-sn-glycero-3-phosphate + CTP + H(+) = 1-hexadecanoyl-2-(5Z,8Z,11Z,14Z-eicosatetraenoyl)-sn-glycero-3-cytidine-5'-diphosphate + diphosphate [RHEA:45652]
  1-octadecanoyl-2-(5Z,8Z,11Z,14Z-eicosatetraenoyl)-sn-glycero-3-phosphate + CTP + H(+) = 1-octadecanoyl-2-(5Z,8Z,11Z,14Z-eicosatetraenoyl)-sn-glycero-3-cytidine-5'-diphosphate + diphosphate [RHEA:45648]

Not placed at a step:
Other members. Genes: TAMM41 (A0A2K5QJ95)

Pathway: CDP-diacylglycerol biosynthesis (phospholipid metabolism) in Cebus imitator.
